Glycolysis in Lucilia cuprina

Class: Carbohydrate degradation. Proteins placed by automatic annotation (unreviewed entries).

Sub-pathway: D-glyceraldehyde 3-phosphate and glycerone phosphate from D-glucose
Step 1 of 4: hexokinase (EC 2.7.1.1); glucokinase (EC 2.7.1.2); mannokinase (EC 2.7.1.7). Genes: FF38_08630 (A0A0L0C2Q6), FF38_00333 (A0A0L0CB34), FF38_10561 (A0A0L0CIG1)
  D-glucose + ATP = D-glucose 6-phosphate + ADP + H(+) [RHEA:17825]
  a D-hexose + ATP = a D-hexose 6-phosphate + ADP + H(+) [RHEA:22740]
  D-fructose + ATP = D-fructose 6-phosphate + ADP + H(+) [RHEA:16125]
  D-mannose + ATP = D-mannose 6-phosphate + ADP + H(+) [RHEA:11028]
Step 2 of 4: glucose-6-phosphate isomerase (EC 5.3.1.9). Genes: pgi (FF38_09845, A0A0L0CM52)
  alpha-D-glucose 6-phosphate = beta-D-fructose 6-phosphate [RHEA:11816]
Step 3 of 4: 6-phosphofructokinase (EC 2.7.1.11). Genes: FF38_13960 (A0A0L0CFZ7)
  beta-D-fructose 6-phosphate + ATP = beta-D-fructose 1,6-bisphosphate + ADP + H(+) [RHEA:16109]
Step 4 of 4: fructose-bisphosphate aldolase (EC 4.1.2.13). Genes: FF38_00343 (A0A0L0CB25)
  beta-D-fructose 1,6-bisphosphate = D-glyceraldehyde 3-phosphate + dihydroxyacetone phosphate [RHEA:14729]

Sub-pathway: pyruvate from D-glyceraldehyde 3-phosphate
Step 1 of 5: glyceraldehyde-3-phosphate dehydrogenase (phosphorylating) (EC 1.2.1.12); glyceraldehyde-3-phosphate dehydrogenase (NAD(P)(+)) (phosphorylating) (EC 1.2.1.59). Genes: FF38_07400 (A0A0L0CJ05)
  D-glyceraldehyde 3-phosphate + phosphate + NAD(+) = (2R)-3-phospho-glyceroyl phosphate + NADH + H(+) [RHEA:10300]
Step 2 of 5: phosphoglycerate kinase (EC 2.7.2.3). Genes: FF38_10489 (A0A0L0C559), FF38_10490 (A0A0L0C8V6)
  (2R)-3-phosphoglycerate + ATP = (2R)-3-phospho-glyceroyl phosphate + ADP [RHEA:14801]
Step 5 of 5: pyruvate kinase (EC 2.7.1.40). Genes: FF38_11726 (A0A0L0CGM6)
  pyruvate + ATP = phosphoenolpyruvate + ADP + H(+) [RHEA:18157]

Not placed at a step:
Other members. Genes: FF38_05142 (A0A0L0CCJ1)
